Carnitine biosynthesis in Microbotryum lychnidis-dioicae p1A1 Lamole

Class: Amine and polyamine biosynthesis. Proteins placed by automatic annotation (unreviewed entries).

Other members. Genes: MVLG_03494 (U5H8D1)
